Lanosterol biosynthesis in Pseudozyma hubeiensis SY62

Class: Terpene metabolism. Proteins placed by automatic annotation (unreviewed entries).

Sub-pathway: lanosterol from farnesyl diphosphate
Step 1 of 3: squalene synthase (EC 2.5.1.21). Genes: PHSY_005634 (R9P9J9)
  2 (2E,6E)-farnesyl diphosphate + NADPH + H(+) = squalene + 2 diphosphate + NADP(+) [RHEA:32295]
  2 (2E,6E)-farnesyl diphosphate + NADH + H(+) = squalene + 2 diphosphate + NAD(+) [RHEA:32299]
Step 2 of 3: squalene monooxygenase (EC 1.14.14.17). Genes: PHSY_006232 (R9PB54)
  squalene + reduced [NADPH--hemoprotein reductase] + O2 = (S)-2,3-epoxysqualene + oxidized [NADPH--hemoprotein reductase] + H2O + H(+) [RHEA:25282]
